A KEGG organism pathway
Organism: Leptodesmis sichuanensis (Prokaryotes > Bacteria > Cyanobacteriota > Leptodesmis)
The steps and any description are KEGG's general ones. This genome's genes are matched to them by orthology.

[Reactions]
  Dolichyl phosphate D-mannose + [Protein]-L-serine <=> Dolichyl phosphate + G13027 (R07620, EC 2.4.1.109). Catalysed by dolichyl-phosphate-mannose-protein mannosyltransferase: KIK02_22095.

Name of this pathway: Other types of O-glycan biosynthesis - Leptodesmis sichuanensis
KEGG pathway lsc00514
Class: Metabolism > Glycan biosynthesis and metabolism
